(S)-3-hydroxy-3-methylglutaryl-CoA degradation in Ceratitis capitata

Class: Metabolic intermediate metabolism. Proteins placed by automatic annotation (unreviewed entries).

Sub-pathway: acetoacetate from (S)-3-hydroxy-3-methylglutaryl-CoA
Step 1 of 1: hydroxymethylglutaryl-CoA lyase (EC 4.1.3.4). Genes: HMGCL (W8AYA2)
  (3S)-3-hydroxy-3-methylglutaryl-CoA = acetoacetate + acetyl-CoA [RHEA:24404]

Not placed at a step:
Other members. Genes: CCAP1982_LOCUS5761 (A0A811UE89)
